Carbohydrate-active enzymes of one genome, by CAZy family (locus or protein name [GenBank protein]).
Glycoside Hydrolases (GH) in 17 proteins; GlycosylTransferases (GT) in 45 proteins; Carbohydrate Esterases (CE) in 3 proteins; Carbohydrate-Binding Modules (CBM) in 2 proteins

GH2
  OL240_07010 [UZD42299.1]
GH3
  OL240_06195 [UZD44490.1]
GH13
  OL240_10625 [UZD42965.1]
GH18
  OL240_07030 [UZD42303.1]
GH23
  OL240_11710 [UZD43165.1]
  OL240_02585 [UZD43818.1]
GH32
  OL240_09870 [UZD42840.1]
  OL240_06775 [UZD42252.1]
GH36
  OL240_06985 [UZD42294.1]
GH84
  OL240_01490 [UZD43611.1]
GH170
  OL240_01400 [UZD43593.1]
GH191
  OL240_08555 [UZD42588.1]
GHnc
  OL240_12675 [UZD43335.1]
  OL240_08930 [UZD42659.1]
GT2
  OL240_02780 [UZD44533.1]
  OL240_03665 [UZD44019.1]
  OL240_01735 [UZD43659.1]
  OL240_10780 [UZD42990.1]
  OL240_03360 [UZD43965.1]
  OL240_05595 [UZD44379.1]
  OL240_06000 [UZD44558.1]
  OL240_08015 [UZD42486.1]
  OL240_08040 [UZD42491.1]
  OL240_07040 [UZD42304.1]
  OL240_08030 [UZD42489.1]
GT2+GT2
  OL240_06060 [UZD44464.1]
  OL240_11100 [UZD43049.1]
  OL240_06055 [UZD44463.1]
  OL240_11095 [UZD43048.1]
  OL240_06025 [UZD44457.1]
GT4
  OL240_05645 [UZD44389.1]
  OL240_03320 [UZD43957.1]
  OL240_05650 [UZD44390.1]
  OL240_08025 [UZD42488.1]
  OL240_07950 (fragment) [UZD42473.1]
  OL240_08570 (PelF) [UZD42591.1]
GT5
  OL240_06815 (GlgA) [UZD42260.1]
GT9
  OL240_05675 [UZD44395.1]
  OL240_05990 [UZD44451.1]
  OL240_05670 [UZD44394.1]
GT19
  OL240_10540 (LpxB) [UZD42949.1]
GT26
  OL240_01750 [UZD43662.1]
GT28
  OL240_03185 [UZD43931.1]
  OL240_10920 (MurG) [UZD43016.1]
GT30
  OL240_10550 (LpxK) [UZD42951.1]
GT35
  OL240_06825 [UZD42262.1]
GT41
  OL240_06045 [UZD44461.1]
  OL240_11655 [UZD43155.1]
  OL240_06035 [UZD44459.1]
  OL240_10720 [UZD42980.1]
GT41+GT41+GT41
  OL240_06050 [UZD44462.1]
GT51
  OL240_01365 [UZD43586.1]
  OL240_02825 [UZD43863.1]
GT119
  OL240_02510 [UZD43803.1]
  OL240_03685 [UZD44023.1]
  OL240_11335 (RodA) [UZD43095.1]
GT121
  OL240_10025 [UZD42869.1]
GT129
  OL240_08020 [UZD42487.1]
GTnc
  OL240_06860 [UZD42269.1]
CE4
  OL240_06215 [UZD44494.1]
CE9
  OL240_00250 (NagA) [UZD43383.1]
CE11
  OL240_10520 (LpxC) (fragment) [UZD42945.1]
CBM34+GH13+GH77
  OL240_06810 (MalQ) [UZD42259.1]
CBM48+GH13
  OL240_06820 (GlgB) [UZD42261.1]

Together, these records describe Selenomonas sputigena KCOM 20461.